A KEGG organism pathway
Organism: Phoxinus phoxinus (Eurasian minnow)
Projected from a reference pathway through KEGG orthologs, so not all of it need apply to this organism.
Only part of this genome's gene assignments is listed here.

Reactions
- Fluorouracil (JP19/USP/INN) <=> 5-Fluorouridine. 5-FU + alpha-D-Ribose 1-phosphate <=> 5-Fluorouridine + Orthophosphate (R08229, EC 2.4.2.3). Catalysed by uridine phosphorylase: upp2 (307002226), upp1 (307005847).
- 5-Fluorouridine => 5-Fluorouridine monophosphate. 5-Fluorouridine + ATP <=> 5-Fluorouridine monophosphate + ADP (R08232, EC 2.7.1.48). Catalysed by uridine kinase: LOC306983281 (306983281), uck1 (306984738), uckl1b (306986459), uck2b (306998271), uck2a (307011844), uckl1a (307012043).
- Mercaptopurine (INN) => 6-Thiourate. 6-Mercaptopurine + 2 H2O + 2 Oxygen <=> 6-Thiourate + 2 Hydrogen peroxide (R08235, EC 1.17.3.2). Catalysed by xanthine dehydrogenase/oxidase: xdh (307009242).
- Mercaptopurine (INN) => 6-Methylmercaptopurine. 6-Mercaptopurine + S-Adenosyl-L-methionine <=> 6-Methylmercaptopurine + S-Adenosyl-L-homocysteine (R08236, EC 2.1.1.67). Catalysed by thiopurine S-methyltransferase: LOC306987401 (306987401).
- 6-Methylmercaptopurine => 6-Methylthiopurine 5'-monophosphate ribonucleotide. 6-Methylmercaptopurine + 5-Phospho-alpha-D-ribose 1-diphosphate <=> 6-Methylthiopurine 5'-monophosphate ribonucleotide + Diphosphate (R08238, EC 2.4.2.8). Catalysed by hypoxanthine phosphoribosyltransferase: hprt1l (306993603), hprt1 (307008571).
- Mercaptopurine (INN) => 6-Thioinosine-5'-monophosphate. 6-Mercaptopurine + 5-Phospho-alpha-D-ribose 1-diphosphate <=> 6-Thioinosine-5'-monophosphate + Diphosphate (R08237, EC 2.4.2.8). Catalysed by hypoxanthine phosphoribosyltransferase: hprt1l, hprt1.
- 6-Thioinosine-5'-monophosphate => 6-Methylthiopurine 5'-monophosphate ribonucleotide. 6-Thioinosine-5'-monophosphate + S-Adenosyl-L-methionine <=> 6-Methylthiopurine 5'-monophosphate ribonucleotide + S-Adenosyl-L-homocysteine (R08239, EC 2.1.1.67). Catalysed by thiopurine S-methyltransferase: LOC306987401.
- 6-Thioxanthine 5'-monophosphate => 6-Thioguanosine monophosphate. 6-Thioxanthine 5'-monophosphate + ATP + L-Glutamine + H2O <=> 6-Thioguanosine monophosphate + AMP + Diphosphate + L-Glutamate (R08244, EC 6.3.5.2). Catalysed by GMP synthase (glutamine-hydrolysing): gmps (307002602).
- 6-Thioguanosine monophosphate => 6-Methylthioguanosine monophosphate. 6-Thioguanosine monophosphate + S-Adenosyl-L-methionine <=> 6-Methylthioguanosine monophosphate + S-Adenosyl-L-homocysteine (R08246, EC 2.1.1.67). Catalysed by thiopurine S-methyltransferase: LOC306987401.
- Tioguanine (INN) => 6-Thioguanosine monophosphate. Thioguanine + 5-Phospho-alpha-D-ribose 1-diphosphate <=> 6-Thioguanosine monophosphate + Diphosphate (R08245, EC 2.4.2.8). Catalysed by hypoxanthine phosphoribosyltransferase: hprt1l, hprt1.

The pathway described above: Drug metabolism - other enzymes - Phoxinus phoxinus (Eurasian minnow)
KEGG pathway pphx00983
Class: Metabolism > Xenobiotics biodegradation and metabolism
